IMP biosynthesis via salvage pathway in Mesobacillus boroniphilus JCM 21738

Class: Purine metabolism. Proteins placed by automatic annotation (unreviewed entries).

Sub-pathway: IMP from hypoxanthine
Step 1 of 1: hypoxanthine phosphoribosyltransferase (EC 2.4.2.8). Genes: JCM21738_3656 (W4RQL4)
  GMP + diphosphate = guanine + 5-phospho-alpha-D-ribose 1-diphosphate [RHEA:25424]
  IMP + diphosphate = hypoxanthine + 5-phospho-alpha-D-ribose 1-diphosphate [RHEA:17973]
